Pathway: Aminoacyl-tRNA biosynthesis - Blastococcus brunescens
KEGG pathway bbrg00970
Organism: Blastococcus brunescens (Prokaryotes > Bacteria > Actinomycetota > Blastococcus)
Derived from the reference map by orthology, which does not show that the pathway is active here.
Class: Genetic Information Processing > Translation

## Reactions
* L-Tyrosine => L-Tyrosyl-tRNA(Tyr). ATP + L-Tyrosine + tRNA(Tyr) <=> AMP + Diphosphate + L-Tyrosyl-tRNA(Tyr) (R02918, EC 6.1.1.1). Catalysed by tyrosyl-tRNA synthetase: tyrS (U6N30_13220).
* L-Alanine => L-Alanyl-tRNA. ATP + L-Alanine + tRNA(Ala) <=> AMP + Diphosphate + L-Alanyl-tRNA (R03038, EC 6.1.1.7). Catalysed by alanyl-tRNA synthetase: alaS (U6N30_12360).
* L-Arginine => L-Arginyl-tRNA(Arg). ATP + L-Arginine + tRNA(Arg) <=> AMP + Diphosphate + L-Arginyl-tRNA(Arg) (R03646, EC 6.1.1.19). Catalysed by arginyl-tRNA synthetase: argS (U6N30_22730).
* L-Asparaginyl-tRNA(Asn) => L-Aspartyl-tRNA(Asn). L-Asparaginyl-tRNA(Asn) + L-Glutamate + Orthophosphate + ADP <=> L-Aspartyl-tRNA(Asn) + L-Glutamine + ATP + H2O (R04212, EC 6.3.5.6). Catalysed by aspartyl-tRNA(Asn)/glutamyl-tRNA(Gln) amidotransferase subunit A: gatA (U6N30_22190); aspartyl-tRNA(Asn)/glutamyl-tRNA(Gln) amidotransferase subunit B: gatB (U6N30_22180).
* L-Cysteine => L-Cysteinyl-tRNA(Cys). ATP + L-Cysteine + tRNA(Cys) <=> AMP + Diphosphate + L-Cysteinyl-tRNA(Cys) (R03650, EC 6.1.1.16). Catalysed by cysteinyl-tRNA synthetase: cysS (U6N30_01755).
* Glutaminyl-tRNA => L-Glutamyl-tRNA(Gln). Glutaminyl-tRNA + L-Glutamate + Orthophosphate + ADP <=> L-Glutamyl-tRNA(Gln) + L-Glutamine + ATP + H2O (R03905, EC 6.3.5.7). Catalysed by aspartyl-tRNA(Asn)/glutamyl-tRNA(Gln) amidotransferase subunit A: gatA; aspartyl-tRNA(Asn)/glutamyl-tRNA(Gln) amidotransferase subunit B: gatB.
* L-Histidine => L-Histidyl-tRNA(His). ATP + L-Histidine + tRNA(His) <=> AMP + Diphosphate + L-Histidyl-tRNA(His) (R03655, EC 6.1.1.21). Catalysed by histidyl-tRNA synthetase: hisS (U6N30_12285).
* L-Lysine => L-Lysyl-tRNA. ATP + L-Lysine + tRNA(Lys) <=> AMP + Diphosphate + L-Lysyl-tRNA (R03658, EC 6.1.1.6). Catalysed by lysyl-tRNA synthetase, class II: U6N30_01665.
* L-Methionine => L-Methionyl-tRNA. ATP + L-Methionine + tRNA(Met) <=> AMP + Diphosphate + L-Methionyl-tRNA (R03659, EC 6.1.1.10). Catalysed by methionyl-tRNA synthetase: metG (U6N30_02610).
* L-Methionyl-tRNA + 10-Formyltetrahydrofolate <=> Tetrahydrofolate + N-Formylmethionyl-tRNA (R03940, EC 2.1.2.9). Catalysed by methionyl-tRNA formyltransferase: fmt (U6N30_12575).
* L-Phenylalanine => L-Phenylalanyl-tRNA(Phe). ATP + L-Phenylalanine + tRNA(Phe) <=> AMP + Diphosphate + L-Phenylalanyl-tRNA(Phe) (R03660, EC 6.1.1.20). Catalysed by phenylalanyl-tRNA synthetase alpha chain: U6N30_13140.
* L-Proline => L-Prolyl-tRNA(Pro). ATP + L-Proline + tRNA(Pro) <=> AMP + Diphosphate + L-Prolyl-tRNA(Pro) (R03661, EC 6.1.1.15). Catalysed by prolyl-tRNA synthetase: proS (U6N30_21575).
* L-Serine => L-Seryl-tRNA(Ser). ATP + L-Serine + tRNA(Ser) <=> AMP + Diphosphate + L-Seryl-tRNA(Ser) (R03662, EC 6.1.1.11). Catalysed by seryl-tRNA synthetase: serS (U6N30_31860).
* L-Threonine => L-Threonyl-tRNA(Thr). ATP + L-Threonine + tRNA(Thr) <=> AMP + Diphosphate + L-Threonyl-tRNA(Thr) (R03663, EC 6.1.1.3). Catalysed by threonyl-tRNA synthetase: U6N30_12160, U6N30_12165.
* L-Valine => L-Valyl-tRNA(Val). ATP + L-Valine + tRNA(Val) <=> AMP + Diphosphate + L-Valyl-tRNA(Val) (R03665, EC 6.1.1.9). Catalysed by valyl-tRNA synthetase: valS (U6N30_07660).
* L-Aspartate => L-Aspartyl-tRNA(Asp). tRNA(Asp) + L-Aspartate + ATP <=> L-Aspartyl-tRNA(Asp) + Diphosphate + AMP (R05577, EC 6.1.1.12). Catalysed by aspartyl-tRNA synthetase: aspS (U6N30_12295).
* L-Glutamate => L-Glutamyl-tRNA(Glu). tRNA(Glu) + L-Glutamate + ATP <=> L-Glutamyl-tRNA(Glu) + Diphosphate + AMP (R05578, EC 6.1.1.17). Catalysed by glutamyl-tRNA synthetase: U6N30_22005.
* L-Serine => L-Seryl-tRNA(Sec). ATP + L-Serine + tRNA(Sec) <=> AMP + Diphosphate + L-Seryl-tRNA(Sec) (R08218, EC 6.1.1.11). Catalysed by seryl-tRNA synthetase: serS.

## Other genes on the map
* U6N30_02555: tRNA-Ala [K14218]
* U6N30_05245: tRNA-Ala [K14218]
* U6N30_30055: tRNA-Ala [K14218]
* U6N30_00450: tRNA-Arg [K14219]
* U6N30_02420: tRNA-Arg [K14219]
* U6N30_06720: tRNA-Arg [K14219]
* U6N30_22760: tRNA-Arg [K14219]
* U6N30_08485: tRNA-Asn [K14220]
* U6N30_26585: tRNA-Asp [K14221]
* U6N30_12085: tRNA-Cys [K14222]
* U6N30_02665: tRNA-Gln [K14223]
* U6N30_21990: tRNA-Gln [K14223]
* U6N30_21965: tRNA-Glu [K14224]
* U6N30_21985: tRNA-Glu [K14224]
* U6N30_26580: tRNA-Glu [K14224]
* U6N30_07545: tRNA-Gly [K14225]
* U6N30_12090: tRNA-Gly [K14225]
* U6N30_27065: tRNA-Gly [K14225]
* U6N30_06365: tRNA-His [K14226]
* U6N30_30045: tRNA-Ile [K14227]
* U6N30_02905: tRNA-Leu [K14228]
* U6N30_05875: tRNA-Leu [K14228]
* U6N30_11975: tRNA-Leu [K14228]
* U6N30_14340: tRNA-Leu [K14228]
* U6N30_30175: tRNA-Leu [K14228]
* U6N30_06215: tRNA-Lys [K14229]
* U6N30_26525: tRNA-Lys [K14229]
* U6N30_09445: tRNA-Ile [K14230]
* U6N30_23140: tRNA-Met [K14230]
* U6N30_23150: tRNA-Met [K14230]
* U6N30_25425: tRNA-Met [K14230]
* U6N30_26590: tRNA-Phe [K14231]
* U6N30_01010: tRNA-Pro [K14232]
* U6N30_07625: tRNA-Pro [K14232]
* U6N30_13460: tRNA-Pro [K14232]
* U6N30_00445: tRNA-Ser [K14233]
* U6N30_00660: tRNA-Ser [K14233]
* U6N30_00680: tRNA-Ser [K14233]
* U6N30_32200: tRNA-Ser [K14233]
* U6N30_01485: tRNA-Thr [K14234]
* U6N30_01815: tRNA-Thr [K14234]
* U6N30_25430: tRNA-Thr [K14234]
* U6N30_25390: tRNA-Trp [K14235]
* U6N30_25460: tRNA-Tyr [K14236]
* U6N30_09590: tRNA-Val [K14237]
* U6N30_12080: tRNA-Val [K14237]
* U6N30_12120: tRNA-Val [K14237]
